Target: A0A8I5ZMJ1
Organism: Rattus norvegicus (translated from human by orthology)
Identifier: A0A8I5ZMJ1

Regulation collected from pathway and interaction resources:
- A0A0G2JSI8 regulates transcription of A0A8I5ZMJ1 [HTRIdb; PMID 20610535]